Aminosugar metabolism in Dechlorosoma suillum PS
Subsystem of AGORA2 Dechlorosoma suillum PS, a genome-scale metabolic model of Dechlorosoma suillum PS, version 2.01. It holds 8 reactions and 9 genes.

1. N-acetylneuraminate synthase, EC 2.5.1.56, 4.1.3.19
   N-acetyl-D-mannosamine + H2O + Phosphoenolpyruvate → N-acetylneuraminate + phosphate  (cytosol)
   Genes: DSUI_RS00390

2. CMP Sialic Acid Synthase, EC 2.7.7.43
   N-acetylneuraminate + CTP → CMP-N-acetyl-beta-neuraminate(2-) + Diphosphate  (cytosol)
   Genes: DSUI_RS00405

3. CDPglucose 4,6-hydro-lyase, EC 4.2.1.45
   CDPglucose → CDP-4-dehydro-6-deoxy-D-glucose + H2O  (cytosol)
   Genes: DSUI_RS00355

4. Glutamine-Fructose-6-Phosphate Transaminase, EC 2.6.1.16
   D-Fructose 6-phosphate + L-glutamine → D-Glucosamine 6-phosphate + L-glutamate  (cytosol)
   Genes: DSUI_RS05315

5. UDP-N-Acetylglucosamine Diphosphorylase, EC 2.7.7.23
   N-Acetyl-D-glucosamine 1-phosphate + H+ + UTP → Diphosphate + UDP-N-acetyl-alpha-D-glucosamine(2-)  (cytosol)
   Genes: DSUI_RS05305 and DSUI_RS05305

6. UDP-N-Acetylglucosamine 4-Epimerase, EC 5.1.3.7
   UDP-N-acetyl-alpha-D-glucosamine(2-) ⇌ UDP-N-acetyl-D-galactosamine(2-)  (cytosol)
   Genes: DSUI_RS01905 or DSUI_RS00340

7. UDP-N-acetylglucosamine acyltransferase, EC 2.3.1.129
   (R)-3-Hydroxytetradecanoyl-[acyl-carrier protein] + UDP-N-acetyl-alpha-D-glucosamine(2-) ⇌ acyl carrier protein + UDP-3-O-(3-hydroxytetradecanoyl)-N-acetylglucosamine  (cytosol)
   Genes: DSUI_RS13125

8. UDP-N-acetylglucosamine 1-carboxyvinyltransferase (EC 2.5.1.7)
   Phosphoenolpyruvate + UDP-N-acetyl-alpha-D-glucosamine(2-) ⇌ phosphate + UDP-N-acetyl-3-O-(1-carboxyvinyl)-D-glucosamine  (cytosol)
   Genes: DSUI_RS06855